Selenocompound metabolism - Pungitius pungitius (ninespine stickleback)
KEGG pathway ppug00450
Organism: Pungitius pungitius (ninespine stickleback) (Eukaryotes > Animals > Fishes > other Teleostei)
Projected from a reference pathway through KEGG orthologs, so not all of it need apply to this organism.
Class: Metabolism > Metabolism of other amino acids

[Reactions]
* L-Selenocysteine => L-Alanine + Hydrogen selenide. L-Selenocysteine + Reduced acceptor <=> Hydrogen selenide + L-Alanine + Acceptor (R03599, EC 4.4.1.16). Catalysed by selenocysteine lyase: scly (119217142).
* Hydrogen selenide => Selenophosphoric acid. ATP + Hydrogen selenide + H2O <=> AMP + Selenophosphoric acid + Orthophosphate (R03595, EC 2.7.9.3). Catalysed by selenide, water dikinase: sephs1 (119195976), sephs3 (119200284), 119223209.
* O-Phosphoseryl-tRNA(Sec) + Selenophosphoric acid => L-Selenocysteinyl-tRNA(Sec). O-Phosphoseryl-tRNA(Sec) + Selenophosphoric acid + H2O <=> L-Selenocysteinyl-tRNA(Sec) + 2 Orthophosphate (R08224, EC 2.9.1.2). Catalysed by O-phospho-L-seryl-tRNASec:L-selenocysteinyl-tRNA synthase: sepsecs (119223372).
* Selenate => Adenylyl selenate. ATP + Selenate <=> Diphosphate + Adenylyl selenate (R04929, EC 2.7.7.4). Catalysed by 3'-phosphoadenosine 5'-phosphosulfate synthase: 119213977, papss1 (119218162).
* Se-Methyl-L-selenocysteine => Methaneselenol. Se-Methyl-L-selenocysteine + H2O <=> Pyruvate + Ammonia + Methaneselenol (R09366, EC 4.4.1.1, 4.4.1.13). Catalysed by kynurenine---oxoglutarate transaminase / cysteine-S-conjugate beta-lyase / glutamine---phenylpyruvate transaminase: 119217017, kyat1 (119226342); cystathionine gamma-lyase: 119216398.
* Se-Methyl-L-selenocysteine => Methylselenopyruvate. Se-Methyl-L-selenocysteine + 4-Methylthio-2-oxobutanoic acid <=> Methylselenopyruvate + L-Methionine (R09373, EC 2.6.1.-). Catalysed by kynurenine---oxoglutarate transaminase / cysteine-S-conjugate beta-lyase / glutamine---phenylpyruvate transaminase: 119217017, kyat1.
* L-Selenocystathionine => Selenohomocysteine. L-Selenocystathionine + H2O <=> Selenohomocysteine + Ammonia + Pyruvate (R04941, EC 4.4.1.13). Catalysed by kynurenine---oxoglutarate transaminase / cysteine-S-conjugate beta-lyase / glutamine---phenylpyruvate transaminase: 119217017, kyat1.
* Selenohomocysteine => L-Selenomethionine. Selenohomocysteine + 5-Methyltetrahydropteroyltri-L-glutamate <=> L-Selenomethionine + Tetrahydropteroyltri-L-glutamate (R09365, EC 2.1.1.13). Catalysed by 5-methyltetrahydrofolate--homocysteine methyltransferase: mtr (119212730).
* L-Selenomethionine => Methaneselenol. L-Selenomethionine + H2O <=> Methaneselenol + Ammonia + 2-Oxobutanoate (R04770, EC 4.4.1.1). Catalysed by cystathionine gamma-lyase: 119216398.
* L-Selenomethionine => Selenomethionyl-tRNA(Met). ATP + L-Selenomethionine + tRNA(Met) <=> AMP + Diphosphate + Selenomethionyl-tRNA(Met) (R04773, EC 6.1.1.10). Catalysed by methionyl-tRNA synthetase: mars2 (119211098), mars1 (119229498).
* Selenite => Hydrogen selenide. Hydrogen selenide + 3 NADP+ + 3 H2O <=> Selenite + 3 NADPH + 5 H+ (R03596, EC 1.8.1.9). Catalysed by thioredoxin reductase (NADPH): txnrd2.2 (119225381), txnrd3 (119229799).
* L-Seryl-tRNA(Sec) => O-Phosphoseryl-tRNA(Sec). L-Seryl-tRNA(Sec) + ATP <=> O-Phosphoseryl-tRNA(Sec) + ADP (R08223, EC 2.7.1.164). Catalysed by O-phosphoseryl-tRNA(Sec) kinase: pstk (119213164).
* Methylselenic acid => Methaneselenol. 2 NADPH + 2 H+ + Methylselenic acid <=> 2 NADP+ + 2 H2O + Methaneselenol (R09372, EC 1.8.1.9). Catalysed by thioredoxin reductase (NADPH): txnrd2.2, txnrd3.
